EMBL GEMs Flavobacterium daejeonense DSM 17708: Glycine and Serine Metabolism
Organism: Flavobacterium daejeonense DSM 17708
8 reactions and 8 genes.
The model file names no subsystems; reactions are grouped by the subsystem or pathway that their identifiers have in BiGG, VMH, KEGG or MetaCyc, so a group may be only a fragment of its pathway.

1. D-serine dehydrogenase (DSERDHr)
   NADP+ + D-Serine ⇌ 2-Aminomalonate semialdehyde + H+ + NADPH  (cytosol)
   Genes: WP_026712976.1

2. L-serine dehydrogenase (LSERDHr), EC 1.1.1.276
   NADP+ + L-Serine ⇌ 2-Aminomalonate semialdehyde + H+ + NADPH  (cytosol)
   Genes: WP_026712976.1

3. Glycerate kinase (GLYCK2), EC 2.7.1.31
   ATP + (R)-Glycerate → D-Glycerate 2-phosphate + ADP + H+  (cytosol)

4. Phosphoglycerate dehydrogenase (PGCD), EC 1.1.1.95
   3-Phospho-D-glycerate + NAD+ → 3-Phosphohydroxypyruvate + H+ + NADH  (cytosol)
   Genes: WP_026714316.1 or WP_026715147.1

5. Phosphoserine transaminase (PSERT), EC 2.6.1.52
   3-Phosphohydroxypyruvate + L-Glutamate → 2-Oxoglutarate + O-Phospho-L-serine  (cytosol)
   Genes: WP_026715148.1

6. Phosphoserine phosphatase (L-serine) (PSP_L), EC 3.1.3.3
   H2O + O-Phospho-L-serine → Phosphate + L-Serine  (cytosol)
   Genes: WP_026712407.1

7. Glycine hydroxymethyltransferase, reversible (GHMT2r), EC 2.1.2.1
   L-Serine + 5,6,7,8-Tetrahydrofolate ⇌ Glycine + H2O + 5,10-Methylenetetrahydrofolate  (cytosol)
   Genes: WP_026715099.1

8. Glycine C-acetyltransferase (GLYAT), EC 2.3.1.37
   Acetyl-CoA + Glycine ⇌ L-2-Amino-3-oxobutanoate + CoA  (cytosol)
   Genes: WP_026714061.1 or WP_026714344.1

Genes: WP_026712976.1, WP_026715099.1, WP_026714061.1, WP_026714344.1, WP_026714316.1, WP_026715147.1, WP_026715148.1, WP_026712407.1